Phospholipid metabolism in Actinocrinis puniceicyclus

Class: Lipid metabolism. Proteins placed by automatic annotation (unreviewed entries).

Other members. Genes: KGA66_08155 (A0A8J7WIR3), pgsA (KGA66_20450, A0A8J7WUL0)
